Pentose phosphate pathway - Thiothrix litoralis
KEGG pathway tlo00030
Organism: Thiothrix litoralis (Prokaryotes > Bacteria > other Gammaproteobacteria > Thiothrix)
Genes are placed on KEGG's reference pathway by orthology. The organism may not use every step.
Class: Metabolism > Carbohydrate metabolism

The pentose phosphate pathway is a process of glucose turnover that produces NADPH as reducing equivalents and pentoses as essential parts of nucleotides. There are two different phases in the pathway. One is irreversible oxidative phase in which glucose-6P is converted to ribulose-5P by oxidative decarboxylation, and NADPH is generated. The other is reversible non-oxidative phase in which phosphorylated sugars are interconverted to generate xylulose-5P, ribulose-5P, and ribose-5P. Phosphoribosyl pyrophosphate (PRPP) formed from ribose-5P is an activated compound used in the biosynthesis of histidine and purine/pyrimidine nucleotides. This pathway map also shows the Entner-Doudoroff pathway where 6-P-gluconate is dehydrated and then cleaved into pyruvate and glyceraldehyde-3P.

Pentose phosphate pathway (Pentose phosphate cycle) (module M00004, complete in this genome):
1. beta-D-Glucose 6-phosphate => D-Glucono-1,5-lactone 6-phosphate. beta-D-Glucose 6-phosphate + NADP+ <=> D-Glucono-1,5-lactone 6-phosphate + NADPH + H+ (R02736, EC 1.1.1.363, 1.1.1.49). Catalysed by glucose-6-phosphate 1-dehydrogenase: J9253_03005, zwf (J9253_06410). Alternatively: beta-D-Glucose 6-phosphate + NAD+ <=> D-Glucono-1,5-lactone 6-phosphate + NADH + H+ (R10907, EC 1.1.1.363). Catalysed by glucose-6-phosphate 1-dehydrogenase: J9253_03005, zwf.
2. D-Glucono-1,5-lactone 6-phosphate => 6-Phospho-D-gluconate. D-Glucono-1,5-lactone 6-phosphate + H2O <=> 6-Phospho-D-gluconate (R02035, EC 3.1.1.31). Catalysed by 6-phosphogluconolactonase: pgl (J9253_03010).
3. 6-Phospho-D-gluconate => D-Ribulose 5-phosphate. 6-Phospho-D-gluconate + NADP+ <=> D-Ribulose 5-phosphate + CO2 + NADPH + H+ (R01528, EC 1.1.1.44). Catalysed by 6-phosphogluconate dehydrogenase: gnd (J9253_03000). Alternatively: 6-Phospho-D-gluconate + NAD+ <=> D-Ribulose 5-phosphate + CO2 + NADH + H+ (R10221, EC 1.1.1.343). Catalysed by 6-phosphogluconate dehydrogenase: gnd.
4. D-Ribulose 5-phosphate <=> D-Xylulose 5-phosphate (R01529, EC 5.1.3.1). Catalysed by ribulose-phosphate 3-epimerase: rpe (J9253_02400).
5. From the product of step 3: D-Ribulose 5-phosphate <=> D-Ribose 5-phosphate. D-Ribose 5-phosphate <=> D-Ribulose 5-phosphate (R01056, EC 5.3.1.6). Catalysed by ribose 5-phosphate isomerase A: rpiA (J9253_19390).
6. D-Ribose 5-phosphate + D-Xylulose 5-phosphate <=> Sedoheptulose 7-phosphate + D-Glyceraldehyde 3-phosphate. Sedoheptulose 7-phosphate + D-Glyceraldehyde 3-phosphate <=> D-Ribose 5-phosphate + D-Xylulose 5-phosphate (R01641, EC 2.2.1.1). Catalysed by transketolase: tkt (J9253_18255).
7. Sedoheptulose 7-phosphate + D-Glyceraldehyde 3-phosphate <=> D-Erythrose 4-phosphate + D-Fructose 6-phosphate (R08575, EC 2.2.1.2). Catalysed by transaldolase: tal (J9253_20390).
8. D-Erythrose 4-phosphate + D-Xylulose 5-phosphate <=> D-Fructose 6-phosphate + D-Glyceraldehyde 3-phosphate. D-Fructose 6-phosphate + D-Glyceraldehyde 3-phosphate <=> D-Erythrose 4-phosphate + D-Xylulose 5-phosphate (R01067, EC 2.2.1.1). Catalysed by transketolase: tkt.
9. D-Fructose 6-phosphate <=> alpha-D-Glucose 6-phosphate. alpha-D-Glucose 6-phosphate <=> D-Fructose 6-phosphate (R13199, EC 5.3.1.9). Catalysed by glucose-6-phosphate isomerase: pgi (J9253_16310).
10. alpha-D-Glucose 6-phosphate <=> beta-D-Glucose 6-phosphate (R02739, EC 5.3.1.9). Catalysed by glucose-6-phosphate isomerase: pgi.

Entner-Doudoroff pathway, glucose-6P => glyceraldehyde-3P + pyruvate (module M00008, complete in this genome):
1. beta-D-Glucose 6-phosphate => D-Glucono-1,5-lactone 6-phosphate. Reaction R02736 (J9253_03005, zwf), as in step 1 of module M00004.
2. D-Glucono-1,5-lactone 6-phosphate => 6-Phospho-D-gluconate. Reaction R02035 (pgl), as in step 2 of module M00004.
3. 6-Phospho-D-gluconate => 2-Dehydro-3-deoxy-6-phospho-D-gluconate. 6-Phospho-D-gluconate <=> 2-Dehydro-3-deoxy-6-phospho-D-gluconate + H2O (R02036, EC 4.2.1.12). Catalysed by phosphogluconate dehydratase: J9253_06405.
4. 2-Dehydro-3-deoxy-6-phospho-D-gluconate <=> D-Glyceraldehyde 3-phosphate + Pyruvate (R05605, EC 4.1.2.14). Catalysed by 2-dehydro-3-deoxyphosphogluconate aldolase / (4S)-4-hydroxy-2-oxoglutarate aldolase: J9253_06400.

Formaldehyde assimilation, ribulose monophosphate pathway (module M00345, partly present):
1. D-Ribulose 5-phosphate + Formaldehyde <=> D-arabino-Hex-3-ulose 6-phosphate. Reaction R05338. No gene is listed for this step.
2. D-arabino-Hex-3-ulose 6-phosphate <=> D-Fructose 6-phosphate. Reaction R05339. No gene is listed for this step.
3. D-Fructose 6-phosphate => D-Fructose 1,6-bisphosphate. ATP + D-Fructose 6-phosphate <=> ADP + D-Fructose 1,6-bisphosphate (R00756, EC 2.7.1.11). Catalysed by ATP-dependent phosphofructokinase / diphosphate-dependent phosphofructokinase: J9253_18145.
4. D-Fructose 1,6-bisphosphate <=> D-Glyceraldehyde 3-phosphate. D-Fructose 1,6-bisphosphate <=> Glycerone phosphate + D-Glyceraldehyde 3-phosphate (R01068, EC 4.1.2.13). Catalysed by fructose-bisphosphate aldolase, class I: J9253_10270; fructose-bisphosphate aldolase, class II: fba (J9253_18275).

Further reactions:
  D-Ribose 5-phosphate <=> 5-Phospho-alpha-D-ribose 1-diphosphate. ATP + D-Ribose 5-phosphate <=> AMP + 5-Phospho-alpha-D-ribose 1-diphosphate (R01049, EC 2.7.6.1). Catalysed by ribose-phosphate pyrophosphokinase: J9253_02235.
  D-Xylulose 5-phosphate => D-Glyceraldehyde 3-phosphate. D-Xylulose 5-phosphate + Orthophosphate <=> Acetyl phosphate + D-Glyceraldehyde 3-phosphate + H2O (R01621, EC 4.1.2.9). Catalysed by xylulose-5-phosphate/fructose-6-phosphate phosphoketolase: J9253_10275.
  D-Fructose 6-phosphate <=> D-Fructose 1,6-bisphosphate. Diphosphate + D-Fructose 6-phosphate <=> Orthophosphate + D-Fructose 1,6-bisphosphate (R00764, EC 2.7.1.90). Catalysed by ATP-dependent phosphofructokinase / diphosphate-dependent phosphofructokinase: J9253_18145.
  D-Fructose 1,6-bisphosphate => D-Fructose 6-phosphate. D-Fructose 1,6-bisphosphate + H2O <=> D-Fructose 6-phosphate + Orthophosphate (R00762, EC 3.1.3.11). Catalysed by fructose-1,6-bisphosphatase I: J9253_16640.
  alpha-D-Glucose 6-phosphate <=> beta-D-Fructose 6-phosphate (R02740, EC 5.3.1.9). Catalysed by glucose-6-phosphate isomerase: pgi.
  D-Glycerate => 2-Phospho-D-glycerate. D-Glycerate + ATP <=> 2-Phospho-D-glycerate + ADP (R08572, EC 2.7.1.165). Catalysed by glycerate 2-kinase: J9253_09410.
  alpha-D-Ribose 1-phosphate <=> D-Ribose 5-phosphate (R01057, EC 5.4.2.2). Catalysed by phosphoglucomutase: J9253_02015; phosphomannomutase / phosphoglucomutase: J9253_04845.

Compounds on the reference map, across all species:
Pyruvate; D-Glucose; D-Fructose 6-phosphate; D-Ribose 5-phosphate; D-Glyceraldehyde 3-phosphate; 5-Phospho-alpha-D-ribose 1-diphosphate; D-Ribose; 3-Phospho-D-glycerate; D-Glucono-1,5-lactone; D-Ribulose 5-phosphate; 2-Dehydro-3-deoxy-D-gluconate; beta-D-Glucose; D-Xylulose 5-phosphate; D-Gluconic acid; D-Glycerate; D-Erythrose 4-phosphate; 6-Phospho-D-gluconate; D-Fructose 1,6-bisphosphate; D-Glyceraldehyde; alpha-D-Ribose 1-phosphate; 2-Phospho-D-glycerate; alpha-D-Glucose 6-phosphate; 2-Deoxy-D-ribose 1-phosphate; 2-Deoxy-D-ribose 5-phosphate; D-Ribose 1,5-bisphosphate; beta-D-Glucose 6-phosphate; D-Ribulose 1,5-bisphosphate; 6-Phospho-2-dehydro-D-gluconate; D-Glucono-1,5-lactone 6-phosphate; Deoxyribose; Sedoheptulose; 2-Amino-2-deoxy-D-gluconate; 2-Dehydro-3-deoxy-6-phospho-D-gluconate; Sedoheptulose 7-phosphate; D-arabino-Hex-3-ulose 6-phosphate; 2-Keto-D-gluconic acid; D-Glucosaminate-6-phosphate

Modules complete in this genome:
  Pentose phosphate pathway (Pentose phosphate cycle) (M00004)
  PRPP biosynthesis, ribose-5P => PRPP (M00005)
  Pentose phosphate pathway, oxidative phase, glucose-6P => ribulose-5P (M00006)
  Pentose phosphate pathway, non-oxidative phase, fructose-6P => ribose-5P (M00007)
  Entner-Doudoroff pathway, glucose-6P => glyceraldehyde-3P + pyruvate (M00008)

Related pathways:
  Glycolysis / Gluconeogenesis; Pentose and glucuronate interconversions; Galactose metabolism; Purine metabolism; Pyrimidine metabolism; Histidine metabolism; Glyoxylate and dicarboxylate metabolism; Vitamin B6 metabolism
